Nucleotide Salvage Pathway in Bifidobacterium crudilactis LMG 23609
Subsystem of EMBL GEMs Bifidobacterium crudilactis LMG 23609, a genome-scale metabolic model of Bifidobacterium crudilactis LMG 23609. It holds 57 reactions and 28 genes.
The model file names no subsystems; reactions are grouped by the subsystem or pathway that their identifiers have in BiGG, VMH, KEGG or MetaCyc, so a group may be only a fragment of its pathway.

1. Adenosine deaminase (ADA), EC 3.5.4.4
   Adenosine + H+ + H2O => Inosine + Ammonium  (cytosol)
   Genes: WP_051867402.1

2. Purine-nucleoside phosphorylase (Inosine) (PUNP5), EC 2.4.2.15
   Inosine + Phosphate <=> Hypoxanthine + Alpha-D-Ribose 1-phosphate  (cytosol)

3. Hypoxanthine phosphoribosyltransferase (Hypoxanthine) (HXPRT), EC 2.4.2.8
   Hypoxanthine + 5-Phospho-alpha-D-ribose 1-diphosphate => IMP + Diphosphate  (cytosol)
   Genes: hpt

4. Purine-nucleoside phosphorylase (Adenosine) (PUNP1), EC 2.4.2.1
   Adenosine + Phosphate <=> Adenine + Alpha-D-Ribose 1-phosphate  (cytosol)

5. Adenine phosphoribosyltransferase (ADPT), EC 2.4.2.8
   Adenine + 5-Phospho-alpha-D-ribose 1-diphosphate => AMP + Diphosphate  (cytosol)
   Genes: WP_034252394.1

6. Pyrimidine-nucleoside phosphorylase (uracil) (PYNP2r), EC 2.4.2.3
   Phosphate + Uridine <=> Alpha-D-Ribose 1-phosphate + Uracil  (cytosol)
   Genes: WP_034252053.1

7. Uracil phosphoribosyltransferase (UPPRT), EC 2.4.2.9
   5-Phospho-alpha-D-ribose 1-diphosphate + Uracil => Diphosphate + UMP  (cytosol)
   Genes: upp

8. UMP kinase (UMPK), EC 2.7.4.4
   ATP + UMP <=> ADP + UDP  (cytosol)
   Genes: WP_034252346.1 or WP_034252383.1

9. Adenylate kinase (ADK1), EC 2.7.4.3
   AMP + ATP <=> 2 ADP  (cytosol)
   Genes: WP_034251580.1

10. Adentylate kinase (GTP) (ADK3), EC 2.7.4.4
   AMP + GTP <=> ADP + GDP  (cytosol)
   Genes: WP_034251580.1

11. Ap4A synthetase (AP4AS), EC 2.7.7
   2 ATP + H+ => P1,P4-Bis(5'-adenosyl) tetraphosphate + Diphosphate  (cytosol)
   Genes: WP_034251673.1

12. Ap4A hydrolase (AP4AH), EC 3.6.1.41
   P1,P4-Bis(5'-adenosyl) tetraphosphate + H2O => 2 ADP + 2 H+  (cytosol)

13. ATP amine hydrolysis (spontaneous) (ATPHs), EC 3.5.4.18
   ATP + H+ + H2O => ITP + Ammonium  (cytosol)
   Genes: none (spontaneous)

14. Adentylate kinase (ITP) (ADK4)
   AMP + ITP <=> ADP + IDP  (cytosol)
   Genes: WP_034251580.1

15. Nucleoside triphosphate pyrophosphorylase (itp) (NTPP9), EC 3.6.1.8
   H2O + ITP => H+ + IMP + Diphosphate  (cytosol)
   Genes: WP_034254392.1

16. CMP nucleosidase (CMPN), EC 3.2.2.10
   CMP + H2O => Cytosine + Alpha-D-Ribose 5-phosphate  (cytosol)

17. Cytidine deaminase (CYTD), EC 3.5.4.5
   Cytidine + H+ + H2O => Ammonium + Uridine  (cytosol)

18. Cytidylate kinase (CMP) (CYTK1), EC 2.7.4.25
   ATP + CMP <=> ADP + CDP  (cytosol)
   Genes: WP_034252383.1

19. Nucleoside-diphosphate kinase (ATP:CDP) (NDPK3), EC 2.7.4.6
   ATP + CDP <=> ADP + CTP  (cytosol)

20. Ribonucleoside triphosphate reductase  CTP (RNTR3), EC 1.17.4.2
   CTP + Reduced thioredoxin => DCTP + H2O + Oxidized thioredoxin  (cytosol)
   Genes: WP_034253154.1 or WP_034253261.1

21. DCTP deaminase (DCTPD), EC 3.5.4.13
   DCTP + H+ + H2O => DUTP + Ammonium  (cytosol)
   Genes: dcd

22. DUTP diphosphatase (DUTPDP), EC 3.6.1.23
   DUTP + H2O => DUMP + H+ + Diphosphate  (cytosol)
   Genes: WP_034252741.1

23. Thymidylate synthase (TMDS), EC 2.1.1.45
   DUMP + 5,10-Methylenetetrahydrofolate => 7,8-Dihydrofolate + DTMP  (cytosol)
   Genes: WP_034251704.1 or WP_084674639.1

24. DTMP kinase (DTMPK), EC 2.7.4.9
   ATP + DTMP <=> ADP + DTDP  (cytosol)
   Genes: WP_034250820.1

25. Nucleoside-diphosphate kinase (ATP:dTDP) (NDPK4), EC 2.7.4.6
   ATP + DTDP <=> ADP + DTTP  (cytosol)

26. Uridylate kinase (dUMP) (URIDK2r), EC 2.7.4.9
   ATP + DUMP <=> ADP + DUDP  (cytosol)
   Genes: WP_034250820.1

27. Nucleoside-diphosphate kinase (ATP:dCDP) (NDPK7), EC 2.7.4.6
   ATP + DCDP <=> ADP + DCTP  (cytosol)

28. Ribonucleoside-diphosphate reductase (CDP) (RNDR3), EC 1.17.4.1
   CDP + Reduced thioredoxin => DCDP + H2O + Oxidized thioredoxin  (cytosol)
   Genes: (WP_034251492.1 and WP_034251495.1) or (WP_034251492.1 and WP_051867451.1)

29. Cytidylate kinase (dCMP) (CYTK2), EC 2.7.4.25
   ATP + DCMP <=> ADP + DCDP  (cytosol)
   Genes: WP_034252383.1

30. Deoxyadenylate kinase (DADK), EC 2.7.4.3
   ATP + DAMP <=> ADP + DADP  (cytosol)
   Genes: WP_034251580.1

31. Deoxyguanylate kinase (dGMP:ATP) (DGK1), EC 2.7.4.8
   ATP + DGMP <=> ADP + DGDP  (cytosol)
   Genes: gmk

32. Nucleoside-diphosphate kinase (ATP:dGDP) (NDPK5), EC 2.7.4.6
   ATP + DGDP <=> ADP + DGTP  (cytosol)

33. Nucleoside triphosphate tripolyhydrolase (NTPTP1), EC 3.1.5.1
   DGTP + H2O => Deoxyguanosine + Inorganic triphosphate  (cytosol)
   Genes: WP_034253638.1

34. Diguanylate cyclase (DGUNC)
   2 GTP => 2 Diphosphate + Cyclic diguanosine monophosphate  (cytosol)
   Genes: WP_034250786.1 or WP_034252149.1 or WP_084674452.1

35. GTP diphosphohydrolase (GTPH1), EC 3.6.1.5
   GTP + 2 H2O => GMP + 2 H+ + 2 Phosphate  (cytosol)
   Genes: WP_084674612.1

36. Guanylate kinase (GMP:ATP) (GK1), EC 2.7.4.8
   ATP + GMP <=> ADP + GDP  (cytosol)
   Genes: gmk

37. GTP amine hydrolysis (spontaneous) (GTPHs)
   GTP + H+ + H2O => Ammonium + XTP  (cytosol)
   Genes: none (spontaneous)

38. Nucleoside triphosphate pyrophosphorylase (xtp) (NTPP11), EC 3.6.1.66
   H2O + XTP => H+ + Diphosphate + Xanthosine 5'-phosphate  (cytosol)
   Genes: WP_034254392.1

39. Guanine phosphoribosyltransferase (GUAPRT), EC 2.4.2.8
   Guanine + 5-Phospho-alpha-D-ribose 1-diphosphate => GMP + Diphosphate  (cytosol)
   Genes: WP_034252394.1 or hpt

40. Linear diguanylate phosphodiesterase (LDGUNPD)
   H2O + 5-Phosphoguanylyl(3->5)guanosine => 2 GMP + H+  (cytosol)

41. Nucleoside-diphosphate kinase (ATP:UDP) (NDPK2), EC 2.7.4.6
   ATP + UDP <=> ADP + UTP  (cytosol)

42. Ribonucleoside triphosphate reductase  UTP (RNTR4), EC 1.17.4.2
   Reduced thioredoxin + UTP => DUTP + H2O + Oxidized thioredoxin  (cytosol)
   Genes: WP_034253154.1 or WP_034253261.1

43. Nicotinate-nucleotide adenylyltransferase (NNATr), EC 2.7.7.18
   ATP + H+ + Nicotinate D-ribonucleotide <=> Deamino-NAD+ + Diphosphate  (cytosol)
   Genes: nadD

44. 5'-nucleotidase (XMP) (NTD10pp), EC 3.1.3.5
   H2O + Xanthosine 5'-phosphate => Phosphate + Xanthosine  (periplasm)
   Genes: WP_084674507.1

45. 5'-nucleotidase (IMP) (NTD11pp), EC 3.1.3.5
   H2O + IMP => Inosine + Phosphate  (periplasm)
   Genes: WP_084674507.1

46. 5'-nucleotidase (UMP) (NTD2pp), EC 3.1.3.5
   H2O + UMP => Phosphate + Uridine  (periplasm)
   Genes: WP_084674507.1

47. 5'-nucleotidase (dCMP) (NTD3pp), EC 3.1.3.89
   DCMP + H2O => Deoxycytidine + Phosphate  (periplasm)
   Genes: WP_084674507.1

48. 5'-nucleotidase (CMP) (NTD4pp), EC 3.1.3.91
   CMP + H2O => Cytidine + Phosphate  (periplasm)
   Genes: WP_084674507.1

49. 5'-nucleotidase (dTMP) (NTD5pp), EC 3.1.3.89
   DTMP + H2O => Phosphate + Thymidine  (periplasm)
   Genes: WP_084674507.1

50. 5'-nucleotidase (dAMP) (NTD6pp), EC 3.1.3.89
   DAMP + H2O => Deoxyadenosine + Phosphate  (periplasm)
   Genes: WP_084674507.1

51. 5'-nucleotidase (dGMP) (NTD8pp), EC 3.1.3.89
   DGMP + H2O => Deoxyguanosine + Phosphate  (periplasm)
   Genes: WP_084674507.1

52. 5'-nucleotidase (GMP) (NTD9pp), EC 3.1.3.5
   GMP + H2O => Guanosine + Phosphate  (periplasm)
   Genes: WP_084674507.1

53. Nucleoside triphosphate tripolyhydrolase (NTPTP2)
   GTP + H2O => Guanosine + Inorganic triphosphate  (cytosol)
   Genes: WP_034253638.1

54. Guanosine kinase (GSNK), EC 2.7.1.73
   ATP + Guanosine => ADP + GMP + H+  (cytosol)

55. Ribonucleoside-diphosphate reductase (GDP) (RNDR2), EC 1.17.4.1
   GDP + Reduced thioredoxin => DGDP + H2O + Oxidized thioredoxin  (cytosol)
   Genes: WP_034251492.1 and WP_034251495.1

56. Ribonucleoside triphosphate reductase  ATP (RNTR1), EC 1.17.4.2
   ATP + Reduced thioredoxin => DATP + H2O + Oxidized thioredoxin  (cytosol)
   Genes: WP_034253154.1 or WP_034253261.1

57. Ribonucleoside triphosphate reductase  GTP (RNTR2), EC 1.17.4.2
   GTP + Reduced thioredoxin => DGTP + H2O + Oxidized thioredoxin  (cytosol)
   Genes: WP_034253154.1 or WP_034253261.1

Genes: WP_051867402.1, WP_034251580.1, WP_034252394.1, WP_034251673.1, WP_034252383.1, dcd, gmk, WP_034250786.1, WP_034252149.1, WP_084674452.1, WP_034250820.1, WP_034252741.1, WP_084674612.1, hpt, nadD, WP_084674507.1, WP_034254392.1, WP_034253638.1, WP_034252053.1, WP_034251492.1, WP_034251495.1, WP_051867451.1, WP_034253154.1, WP_034253261.1, WP_034251704.1, WP_084674639.1, WP_034252346.1, upp